# Glutathione metabolism - Pseudophryne corroboree (corroboree frog)
KEGG pathway pcob00480
Organism: Pseudophryne corroboree (corroboree frog) (Eukaryotes > Animals > Amphibians > Anura)
Derived from the reference map by orthology, which does not show that the pathway is active here.
Class: Metabolism > Metabolism of other amino acids

[Reactions]
L-Glutamate => gamma-L-Glutamyl-L-cysteine. ATP + L-Glutamate + L-Cysteine <=> ADP + Orthophosphate + gamma-L-Glutamyl-L-cysteine (R00894, EC 6.3.2.2). Catalysed by glutamate---cysteine ligase catalytic subunit: GCLC (134909631).
5-Oxoproline => L-Glutamate. ATP + 5-Oxoproline + 2 H2O <=> ADP + Orthophosphate + L-Glutamate (R00251, EC 3.5.2.9). Catalysed by 5-oxoprolinase (ATP-hydrolysing): OPLAH (134927125).
Glutathione => Glutathione disulfide. Hydrogen peroxide + 2 Glutathione <=> Glutathione disulfide + 2 H2O (R00274, EC 1.11.1.9). Catalysed by glutathione peroxidase: GPX7 (134956622), GPX1 (134958688), GPX2 (134981326), GPX8 (135056652).
RX + Glutathione => R-S-Glutathione. RX + Glutathione <=> Halide + R-S-Glutathione (R03522, EC 2.5.1.18). Catalysed by glutathione S-transferase kappa 1: GSTK1 (135056527).
Glutathione <=> Cys-Gly + 5-Oxoproline (R11861, EC 4.3.2.7). Catalysed by glutathione-specific gamma-glutamylcyclotransferase: CHAC2 (134910533), CHAC1 (134980504).
Spermidine => Spermine. S-Adenosylmethioninamine + Spermidine <=> 5'-Methylthioadenosine + Spermine (R02869, EC 2.5.1.22). Catalysed by spermine synthase: SMS (135049840).
Tryparedoxin => Tryparedoxin disulfide. 2'-Deoxyribonucleoside diphosphate + Tryparedoxin disulfide + H2O <=> Ribonucleoside diphosphate + Tryparedoxin (R08363, EC 1.17.4.1). Catalysed by ribonucleoside-diphosphate reductase subunit M1: RRM1 (134993019); ribonucleoside-diphosphate reductase subunit M2: RRM2 (134909035), RRM2B (134928473).
Trypanothione => Trypanothione disulfide. 2'-Deoxyribonucleoside diphosphate + Trypanothione disulfide + H2O <=> Ribonucleoside diphosphate + Trypanothione (R08364, EC 1.17.4.1). Catalysed by ribonucleoside-diphosphate reductase subunit M1: RRM1; ribonucleoside-diphosphate reductase subunit M2: RRM2, RRM2B.
NADP+ => NADPH. Isocitrate + NADP+ <=> 2-Oxoglutarate + CO2 + NADPH + H+ (R00267, EC 1.1.1.42). Catalysed by isocitrate dehydrogenase: IDH2 (134931937), IDH1 (134944137).
NADP+ => NADPH. 6-Phospho-D-gluconate + NADP+ <=> D-Ribulose 5-phosphate + CO2 + NADPH + H+ (R01528, EC 1.1.1.44). Catalysed by 6-phosphogluconate dehydrogenase: PGD (134966817).
NADP+ => NADPH. beta-D-Glucose 6-phosphate + NADP+ <=> D-Glucono-1,5-lactone 6-phosphate + NADPH + H+ (R02736, EC 1.1.1.363, 1.1.1.49). Catalysed by glucose-6-phosphate 1-dehydrogenase: G6PD (134948512).
L-Ornithine => Putrescine. L-Ornithine <=> Putrescine + CO2 (R00670, EC 4.1.1.17). Catalysed by ornithine decarboxylase: ODC1 (134909033), AZIN2 (135032838).
